Pathway: Ether lipid metabolism - Trichophyton verrucosum
KEGG pathway tve00565
Organism: Trichophyton verrucosum (Eukaryotes > Fungi > Ascomycetes > Eurotiomycetes)
Derived from the reference map by orthology, which does not show that the pathway is active here.
Class: Metabolism > Lipid metabolism

## Reactions
* O-1-Alk-1-enyl-2-acyl-sn-glycero-3-phosphoethanolamine => 1-(1-Alkenyl)-sn-glycero-3-phosphoethanolamine. O-1-Alk-1-enyl-2-acyl-sn-glycero-3-phosphoethanolamine + H2O <=> 1-(1-Alkenyl)-sn-glycero-3-phosphoethanolamine + Carboxylate (R07379, EC 3.1.1.4). Catalysed by cytosolic phospholipase A2: TRV_05103.
* O-1-Alk-1-enyl-2-acyl-sn-glycero-3-phosphoethanolamine <=> 1-Alkenyl-2-acylglycerol. O-1-Alk-1-enyl-2-acyl-sn-glycero-3-phosphoethanolamine + CMP <=> 1-Alkenyl-2-acylglycerol + CDP-ethanolamine (R07384, EC 2.7.8.1). Catalysed by ethanolaminephosphotransferase: TRV_03972, TRV_04174.
* O-1-Alk-1-enyl-2-acyl-sn-glycero-3-phosphoethanolamine => 2-Acyl-1-(1-alkenyl)-sn-glycero-3-phosphate. O-1-Alk-1-enyl-2-acyl-sn-glycero-3-phosphoethanolamine + H2O <=> 2-Acyl-1-(1-alkenyl)-sn-glycero-3-phosphate + Ethanolamine (R07385, EC 3.1.4.4). Catalysed by phospholipase D1/2: TRV_02472, TRV_06943.
* 2-Acetyl-1-alkyl-sn-glycero-3-phosphocholine => 1-Organyl-2-lyso-sn-glycero-3-phosphocholine. 2-Acetyl-1-alkyl-sn-glycero-3-phosphocholine + H2O <=> 1-Organyl-2-lyso-sn-glycero-3-phosphocholine + Acetate (R04452, EC 3.1.1.47). Catalysed by platelet-activating factor acetylhydrolase IB subunit alpha: TRV_06168.
* 1-Organyl-2-lyso-sn-glycero-3-phosphocholine => 2-Acetyl-1-alkyl-sn-glycero-3-phosphocholine. Acetyl-CoA + 1-Organyl-2-lyso-sn-glycero-3-phosphocholine <=> CoA + 2-Acetyl-1-alkyl-sn-glycero-3-phosphocholine (R03437, EC 2.3.1.67). Catalysed by lysophospholipid acyltransferase: TRV_03899.
* 1-Radyl-2-acyl-sn-glycero-3-phosphocholine => 1-Organyl-2-lyso-sn-glycero-3-phosphocholine. 1-Radyl-2-acyl-sn-glycero-3-phosphocholine + H2O <=> 1-Organyl-2-lyso-sn-glycero-3-phosphocholine + Carboxylate (R07387, EC 3.1.1.4). Catalysed by cytosolic phospholipase A2: TRV_05103.
* 1-Alkyl-2-acylglycerol => 1-Alkyl-2-acylglycerophosphoethanolamine. CDP-ethanolamine + 1-Alkyl-2-acylglycerol <=> CMP + 1-Alkyl-2-acylglycerophosphoethanolamine (R06364, EC 2.7.8.1). Catalysed by ethanolaminephosphotransferase: TRV_03972, TRV_04174.
